Carbohydrate-active enzymes of one genome, by CAZy family (locus or protein name [GenBank protein]).
Glycoside Hydrolases (GH) in 45 proteins; GlycosylTransferases (GT) in 42 proteins; Carbohydrate Esterases (CE) in 4 proteins; Carbohydrate-Binding Modules (CBM) in 8 proteins

GH1 (4): G8S19_06205 [UTD18051.1]; G8S19_04765 [UTD17793.1]; G8S19_00175 [UTD16942.1]; G8S19_03890 (BglA) [UTD17632.1]
GH2 (1): G8S19_17390 [UTD20115.1]
GH3 (2): G8S19_07755 (BglX) [UTD18339.1]; G8S19_13505 (NagZ) [UTD19387.1]
GH4 (2): G8S19_12590 [UTD19219.1]; G8S19_20240 [UTD20641.1]
GH13 (3): G8S19_19625 (TreC) [UTD20532.1]; G8S19_00750 (MalS) [UTD17052.1]; G8S19_08695 (AmyA) [UTD18512.1]
GH18 (1): G8S19_12790 [UTD19256.1]
GH19 (1): G8S19_13205 [UTD19332.1]
GH23 (5): G8S19_05875 (MltF) [UTD17986.1]; G8S19_09620 (EmtA) [UTD18682.1]; G8S19_19025 (SltY) [UTD20423.1]; G8S19_03590 (MltC) [UTD17576.1]; G8S19_09365 (fragment) [UTD18632.1]
GH23+CBM50+CBM50 (1): G8S19_17975 (MltD) [UTD20221.1]
GH24 (3): G8S19_05430 [UTD17909.1]; G8S19_01010 (fragment) [UTD21033.1]; G8S19_08410 [UTD18458.1]
GH31 (3): G8S19_18865 [UTD20392.1]; G8S19_21605 [UTD20889.1]; G8S19_00315 (YicI) [UTD16967.1]
GH37 (2): G8S19_01020 (TreF) [UTD17100.1]; G8S19_09665 [UTD18690.1]
GH43 (1): G8S19_18420 [UTD20305.1]
GH46 (1): G8S19_10550 [UTD18845.1]
GH73 (1): G8S19_08125 (FlgJ) [UTD18410.1]
GH77 (1): G8S19_01520 (MalQ) [UTD17195.1]
GH102 (1): G8S19_04305 (MltA) [UTD17705.1]
GH103 (1): G8S19_04840 (MltB) [UTD17806.1]
GH105 (1): G8S19_08990 [UTD21094.1]
GH127 (1): G8S19_00680 [UTD17039.1]
GH186 (2): G8S19_07965 (MdoG) [UTD21084.1]; G8S19_10720 [UTD18876.1]
GHnc (3): G8S19_00755 [UTD17053.1]; G8S19_00100 [UTD16927.1]; G8S19_08210 (YceG) [UTD18427.1]
GT2 (8): G8S19_04005 (fragment) [UTD17652.1]; G8S19_01215 [UTD17137.1]; G8S19_07165 (ArnC) [UTD18226.1]; G8S19_00530 [UTD17009.1]; G8S19_14080 (WcaA) [UTD19492.1]; G8S19_14065 (WcaE) [UTD19489.1]; G8S19_07970 (MdoH) [UTD18380.1]; G8S19_05135 [UTD17859.1]
GT4 (8): G8S19_13960 [UTD19470.1]; G8S19_05140 [UTD17860.1]; G8S19_13955 [UTD19469.1]; G8S19_00480 [UTD16999.1]; G8S19_05145 [UTD17861.1]; G8S19_14015 (WcaL) [UTD19481.1]; G8S19_00510 [UTD17005.1]; G8S19_14040 [UTD19485.1]
GT4+GT4+GT4 (1): G8S19_13975 [UTD19473.1]
GT5 (1): G8S19_01480 (GlgA) [UTD17187.1]
GT8 (1): G8S19_00465 [UTD16996.1]
GT9 (3): G8S19_00475 (RfaQ) [UTD16998.1]; G8S19_00500 (RfaF) [UTD17003.1]; G8S19_00495 (RfaC) [UTD17002.1]
GT19 (1): G8S19_18115 (LpxB) [UTD20245.1]
GT20 (1): G8S19_08895 (OtsA) [UTD18549.1]
GT25 (1): G8S19_00490 [UTD17001.1]
GT26 (1): G8S19_21980 (RffM) [UTD20954.1]
GT28 (1): G8S19_18520 (MurG) [UTD20325.1]
GT30 (1): G8S19_00460 (WaaA) [UTD16995.1]
GT35 (2): G8S19_01515 (MalP) [UTD17194.1]; G8S19_01485 (GlgP) [UTD17188.1]
GT51 (4): G8S19_01620 (MrcA) [UTD17212.1]; G8S19_18270 (MrcB) [UTD20276.1]; G8S19_06085 (PbpC) [UTD18027.1]; G8S19_02415 (MtgA) [UTD17357.1]
GT56 (1): G8S19_21990 [UTD20956.1]
GT83 (1): G8S19_07150 (ArnT) [UTD21082.1]
GT119 (2): G8S19_15960 (MrdB) [UTD19843.1]; G8S19_18525 (FtsW) [UTD20326.1]
GT120 (1): G8S19_21985 (WzyE) [UTD20955.1]
GT136 (1): G8S19_13950 [UTD19468.1]
GTnc (2): G8S19_13185 [UTD19328.1]; G8S19_14075 (WcaC) [UTD19491.1]
CE4+GH153 (1): G8S19_04000 (PgaB) [UTD17651.1]
CE8 (1): G8S19_15335 [UTD19736.1]
CE9 (1): G8S19_15800 (NagA) [UTD19819.1]
CE11 (1): G8S19_18490 (LpxC) [UTD20319.1]
CBM34+GH13 (1): G8S19_17090 (MalZ) [UTD20060.1]
CBM48+GH13 (2): G8S19_01470 (GlgX) [UTD17185.1]; G8S19_01465 (GlgB) [UTD17184.1]
CBM50 (4): G8S19_05035 (LysM) [UTD17839.1]; G8S19_09085 (MepM) [UTD18585.1]; G8S19_03960 [UTD17645.1]; G8S19_04580 (NlpD) [UTD17760.1]

This is Citrobacter sp. SX206.